Organism: Chenopodium quinoa
Source: MapMan bin assignment (MapMan store resource 546)

Genes assigned to this bin (2):
- aur62022182-ra
- aur62031885-ra

MapMan bin: Protein translocation > nucleus > nuclear pore complex (NPC) > central subcomplex > nucleoporin (NUP35)
Identifier: 23.5.1.6.5
Parent bin: Protein translocation > nucleus > nuclear pore complex (NPC) > central subcomplex
